A KEGG organism pathway
Organism: Pseudomonas kribbensis (Prokaryotes > Bacteria > other Gammaproteobacteria > Pseudomonas)
Projected from a reference pathway through KEGG orthologs, so not all of it need apply to this organism.
Only part of this genome's gene assignments is listed here.

## Reaction sequence 1 (genes listed for only part of it)
(1) GTP => Formamidopyrimidine nucleoside triphosphate. GTP + H2O <=> Formamidopyrimidine nucleoside triphosphate (R00428, EC 3.5.4.16). Catalysed by GTP cyclohydrolase IA: folE (DLD99_04850), folE (DLD99_09410); GTP cyclohydrolase IB: DLD99_28730.
(2) Formamidopyrimidine nucleoside triphosphate => 2,5-Diaminopyrimidine nucleoside triphosphate. Formamidopyrimidine nucleoside triphosphate + H2O <=> 2,5-Diaminopyrimidine nucleoside triphosphate + Formate (R05046, EC 3.5.4.16). Catalysed by GTP cyclohydrolase IA: folE; GTP cyclohydrolase IB: DLD99_28730.
(3) 2,5-Diaminopyrimidine nucleoside triphosphate <=> 2,5-Diamino-6-(5'-triphosphoryl-3',4'-trihydroxy-2'-oxopentyl)-amino-4-oxopyrimidine (R05048, EC 3.5.4.16). Catalysed by GTP cyclohydrolase IA: folE; GTP cyclohydrolase IB: DLD99_28730.
(4) 2,5-Diamino-6-(5'-triphosphoryl-3',4'-trihydroxy-2'-oxopentyl)-amino-4-oxopyrimidine => 7,8-Dihydroneopterin 3'-triphosphate. 7,8-Dihydroneopterin 3'-triphosphate + H2O <=> 2,5-Diamino-6-(5'-triphosphoryl-3',4'-trihydroxy-2'-oxopentyl)-amino-4-oxopyrimidine (R04639, EC 3.5.4.16). Catalysed by GTP cyclohydrolase IA: folE; GTP cyclohydrolase IB: DLD99_28730.
(5) 7,8-Dihydroneopterin 3'-triphosphate => Dihydroneopterin phosphate. Reaction R04638.
(6) Dihydroneopterin phosphate => 7,8-Dihydroneopterin. Reaction R04621.
Alternative to steps 5-6: 7,8-Dihydroneopterin 3'-triphosphate => 7,8-Dihydroneopterin. 7,8-Dihydroneopterin 3'-triphosphate + 3 H2O <=> 7,8-Dihydroneopterin + 3 Orthophosphate (R04620, EC 3.1.3.1). Catalysed by alkaline phosphatase D: DLD99_02610, DLD99_04360.
(7) 7,8-Dihydroneopterin => 6-(Hydroxymethyl)-7,8-dihydropterin. 7,8-Dihydroneopterin <=> Glycolaldehyde + 6-(Hydroxymethyl)-7,8-dihydropterin (R03504, EC 4.1.2.25). Catalysed by 7,8-dihydroneopterin aldolase/epimerase/oxygenase: folB (DLD99_26255).
(8) 6-(Hydroxymethyl)-7,8-dihydropterin => 6-Hydroxymethyl-7,8-dihydropterin diphosphate. ATP + 6-(Hydroxymethyl)-7,8-dihydropterin <=> AMP + 6-Hydroxymethyl-7,8-dihydropterin diphosphate (R03503, EC 2.7.6.3). Catalysed by 2-amino-4-hydroxy-6-hydroxymethyldihydropteridine diphosphokinase: folK (DLD99_24475), folK (DLD99_26250).
(9) From the product of step 7: 6-(Hydroxymethyl)-7,8-dihydropterin => Dihydropteroate. 6-(Hydroxymethyl)-7,8-dihydropterin + 4-Aminobenzoate <=> Dihydropteroate + H2O (R03066, EC 2.5.1.15). Catalysed by dihydropteroate synthase: folP (DLD99_04225).
(10) From the product of step 8: 6-Hydroxymethyl-7,8-dihydropterin diphosphate => Dihydropteroate. 6-Hydroxymethyl-7,8-dihydropterin diphosphate + 4-Aminobenzoate <=> Diphosphate + Dihydropteroate (R03067, EC 2.5.1.15). Catalysed by dihydropteroate synthase: folP.
(11) Dihydropteroate => Dihydrofolate. ATP + Dihydropteroate + L-Glutamate <=> ADP + Orthophosphate + Dihydrofolate (R02237, EC 6.3.2.12, 6.3.2.17). Catalysed by dihydrofolate synthase / folylpolyglutamate synthase: DLD99_10340.
(12) Dihydrofolate <=> Tetrahydrofolate. Tetrahydrofolate + NAD+ <=> Dihydrofolate + NADH + H+ (R00936, EC 1.5.1.3). Catalysed by dihydrofolate reductase: DLD99_27295; dihydromonapterin reductase / dihydrofolate reductase: DLD99_04855. Alternatively: Tetrahydrofolate + NADP+ <=> Dihydrofolate + NADPH + H+ (R00939, EC 1.5.1.3). Catalysed by dihydrofolate reductase: DLD99_27295; dihydromonapterin reductase / dihydrofolate reductase: DLD99_04855.

## Reaction sequence 2
(1) GTP => Formamidopyrimidine nucleoside triphosphate. Reaction R00428 (folE, DLD99_28730), as in step 1 of reaction sequence 1.
(2) Formamidopyrimidine nucleoside triphosphate => 2,5-Diaminopyrimidine nucleoside triphosphate. Reaction R05046 (folE, DLD99_28730), as in step 2 of reaction sequence 1.
(3) 2,5-Diaminopyrimidine nucleoside triphosphate => 2,5-Diamino-6-(5'-triphosphoryl-3',4'-trihydroxy-2'-oxopentyl)-amino-4-oxopyrimidine. Reaction R05048 (folE, DLD99_28730), as in step 3 of reaction sequence 1.
(4) 2,5-Diamino-6-(5'-triphosphoryl-3',4'-trihydroxy-2'-oxopentyl)-amino-4-oxopyrimidine => 7,8-Dihydroneopterin 3'-triphosphate. Reaction R04639 (folE, DLD99_28730), as in step 4 of reaction sequence 1.
(5) 7,8-Dihydroneopterin 3'-triphosphate => 6-Carboxy-5,6,7,8-tetrahydropterin. 7,8-Dihydroneopterin 3'-triphosphate + H2O <=> 6-Carboxy-5,6,7,8-tetrahydropterin + Acetaldehyde + Triphosphate (R09959, EC 4.1.2.50). Catalysed by 6-pyruvoyltetrahydropterin/6-carboxytetrahydropterin synthase: queD (DLD99_18865).
(6) 6-Carboxy-5,6,7,8-tetrahydropterin => 7-Carboxy-7-carbaguanine. 6-Carboxy-5,6,7,8-tetrahydropterin <=> 7-Carboxy-7-carbaguanine + Ammonia (R10002, EC 4.3.99.3). Catalysed by 7-carboxy-7-deazaguanine synthase: DLD99_22220.
(7) 7-Carboxy-7-carbaguanine => 7-Cyano-7-carbaguanine. 2 ATP + Ammonia + 7-Carboxy-7-carbaguanine <=> 2 AMP + 2 Diphosphate + 7-Cyano-7-carbaguanine (R09978, EC 6.3.4.20). Catalysed by 7-cyano-7-deazaguanine synthase: queC (DLD99_22215).
(8) 7-Cyano-7-carbaguanine => 7-Aminomethyl-7-carbaguanine. 7-Aminomethyl-7-carbaguanine + 2 NADP+ <=> 7-Cyano-7-carbaguanine + 2 NADPH + 2 H+ (R07605, EC 1.7.1.13). Catalysed by 7-cyano-7-deazaguanine reductase: DLD99_19245.

## Reaction sequence 3
(1) GTP => (8S)-3',8-Cyclo-7,8-dihydroguanosine 5'-triphosphate. GTP + S-Adenosyl-L-methionine + Reduced acceptor <=> (8S)-3',8-Cyclo-7,8-dihydroguanosine 5'-triphosphate + 5'-Deoxyadenosine + L-Methionine + Acceptor (R09394, EC 4.1.99.22). Catalysed by GTP 3',8-cyclase: moaA (DLD99_17095), DLD99_20760.
(2) (8S)-3',8-Cyclo-7,8-dihydroguanosine 5'-triphosphate => Precursor Z. (8S)-3',8-Cyclo-7,8-dihydroguanosine 5'-triphosphate + H2O <=> Precursor Z + Diphosphate (R11372, EC 4.6.1.17). Catalysed by cyclic pyranopterin monophosphate synthase: moaC (DLD99_05180), moaC (DLD99_11375).
(3) Precursor Z => Molybdopterin. Precursor Z + 2 Thiocarboxy-[sulfur-carrier protein] <=> Molybdopterin + 2 Sulfur-carrier protein (R09395, EC 2.8.1.12). Catalysed by molybdopterin synthase catalytic subunit: DLD99_05190, DLD99_11365.
(4) Molybdopterin => Adenylated molybdopterin. ATP + Molybdopterin <=> Diphosphate + Adenylated molybdopterin (R09726, EC 2.7.7.75). Catalysed by molybdopterin adenylyltransferase: moaB (DLD99_11390), moaB (DLD99_19900).
(5) Adenylated molybdopterin => Molybdoenzyme molybdenum cofactor. Adenylated molybdopterin + Molybdate <=> Molybdoenzyme molybdenum cofactor + AMP + H2O (R09735, EC 2.10.1.1). Catalysed by molybdopterin molybdotransferase: DLD99_11395, DLD99_19895.

## Further reactions
GTP => 2,5-Diamino-6-(5-phospho-D-ribosylamino)pyrimidin-4(3H)-one. GTP + 4 H2O <=> Formate + 2,5-Diamino-6-(5-phospho-D-ribosylamino)pyrimidin-4(3H)-one + 2 Orthophosphate (R00425, EC 3.5.4.25). Catalysed by GTP cyclohydrolase II: ribA (DLD99_25525); 3,4-dihydroxy 2-butanone 4-phosphate synthase / GTP cyclohydrolase II: DLD99_14715, DLD99_16370, ribB (DLD99_25555).
7,8-Dihydroneopterin 3'-triphosphate => 6-Pyruvoyltetrahydropterin. 7,8-Dihydroneopterin 3'-triphosphate <=> 6-Pyruvoyltetrahydropterin + Triphosphate (R04286, EC 4.2.3.12). Catalysed by 6-pyruvoyltetrahydropterin/6-carboxytetrahydropterin synthase: queD.
7,8-Dihydroneopterin 3'-triphosphate <=> 7,8-Dihydromonapterin 3'-triphosphate (R11082, EC 5.1.99.7). Catalysed by D-erythro-7,8-dihydroneopterin triphosphate epimerase: DLD99_04845.
7,8-Dihydroneopterin => 7,8-Dihydroxanthopterin. 7,8-Dihydroneopterin + Oxygen <=> 7,8-Dihydroxanthopterin + Formate + Glycolaldehyde (R11037, EC 1.13.11.81). Catalysed by 7,8-dihydroneopterin aldolase/epimerase/oxygenase: folB.
7,8-Dihydroneopterin <=> 7,8-Dihydromonapterin (R11073, EC 5.1.99.8). Catalysed by 7,8-dihydroneopterin aldolase/epimerase/oxygenase: folB.
7,8-Dihydromonapterin => 5,6,7,8-Tetrahydromonapterin. 5,6,7,8-Tetrahydromonapterin + NADP+ <=> 7,8-Dihydromonapterin + NADPH + H+ (R11019, EC 1.5.1.50). Catalysed by dihydromonapterin reductase / dihydrofolate reductase: DLD99_04855.
Dihydrofolate <=> Folate. Dihydrofolate + NAD+ <=> Folate + NADH + H+ (R02235, EC 1.5.1.3). Catalysed by dihydrofolate reductase: DLD99_27295.
Folate => Tetrahydrofolate. Tetrahydrofolate + 2 NAD+ <=> Folate + 2 NADH + 2 H+ (R00937, EC 1.5.1.3). Catalysed by dihydrofolate reductase: DLD99_27295.
Tetrahydrofolate <=> THF-L-glutamate. ATP + Tetrahydrofolate + L-Glutamate <=> ADP + Orthophosphate + THF-L-glutamate (R00942, EC 6.3.2.17). Catalysed by dihydrofolate synthase / folylpolyglutamate synthase: DLD99_10340.
Folate => Tetrahydrofolate. Tetrahydrofolate + 2 NADP+ <=> Folate + 2 NADPH + 2 H+ (R00940, EC 1.5.1.3). Catalysed by dihydrofolate reductase: DLD99_27295.
Dihydrofolate <=> Folate. Dihydrofolate + NADP+ <=> Folate + NADPH + H+ (R02236, EC 1.5.1.3). Catalysed by dihydrofolate reductase: DLD99_27295.
Tetrahydrobiopterin => 4a-Hydroxytetrahydrobiopterin. L-Phenylalanine + Tetrahydrobiopterin + Oxygen <=> L-Tyrosine + 4a-Hydroxytetrahydrobiopterin (R07211, EC 1.14.16.1). Catalysed by phenylalanine-4-hydroxylase: DLD99_08245.
4a-Hydroxytetrahydrobiopterin => Dihydrobiopterin. 4a-Hydroxytetrahydrobiopterin <=> Dihydrobiopterin + H2O (R04734, EC 4.2.1.96). Catalysed by 4a-hydroxytetrahydrobiopterin dehydratase: DLD99_08240.
7,8-Dihydrobiopterin => Tetrahydrobiopterin. Tetrahydrobiopterin + NADP+ <=> 7,8-Dihydrobiopterin + NADPH + H+ (R11765, EC 1.5.1.3). Catalysed by dihydrofolate reductase: DLD99_27295.
Molybdoenzyme molybdenum cofactor => Guanylyl molybdenum cofactor. Molybdoenzyme molybdenum cofactor + GTP <=> Guanylyl molybdenum cofactor + Diphosphate (R11581, EC 2.7.7.77). Catalysed by molybdenum cofactor guanylyltransferase: DLD99_19905.
Molybdoenzyme molybdenum cofactor => Cytidylyl molybdenum cofactor. Molybdoenzyme molybdenum cofactor + CTP <=> Cytidylyl molybdenum cofactor + Diphosphate (R11582, EC 2.7.7.76). Catalysed by molybdenum cofactor cytidylyltransferase: DLD99_20860.
Chorismate => 4-Amino-4-deoxychorismate. Chorismate + L-Glutamine <=> 4-Amino-4-deoxychorismate + L-Glutamate (R01716, EC 2.6.1.85). Catalysed by para-aminobenzoate synthetase component I: pabB (DLD99_09635).
4-Amino-4-deoxychorismate => 4-Aminobenzoate. 4-Amino-4-deoxychorismate <=> 4-Aminobenzoate + Pyruvate (R05553, EC 4.1.3.38). Catalysed by 4-amino-4-deoxychorismate lyase: DLD99_20795.
THF-polyglutamate <=> THF-polyglutamate. ATP + THF-polyglutamate(n) + L-Glutamate <=> ADP + Orthophosphate + THF-polyglutamate(n+1) (R04241, EC 6.3.2.17). Catalysed by dihydrofolate synthase / folylpolyglutamate synthase: DLD99_10340.

The pathway described above: Folate biosynthesis - Pseudomonas kribbensis
KEGG pathway pke00790
Class: Metabolism > Metabolism of cofactors and vitamins

## Modules complete in this genome
Tetrahydrofolate biosynthesis, GTP => THF (M00126)
Molybdenum cofactor biosynthesis, GTP => molybdenum cofactor (M00880)
PreQ1 biosynthesis, GTP => 7-Aminomethyl-7-deazaguanine (M00988)
